Organism: Bacillus thuringiensis. Proteins placed by automatic annotation (unreviewed entries).

Sub-pathway: acetyl-CoA from acetate
Step 1 of 2: acetate kinase (EC 2.7.2.1). Genes: ackA (CAB88_23850, A0A0G3E836)
  acetate + ATP = acetyl phosphate + ADP [RHEA:11352]

Pathway: acetyl-CoA biosynthesis (metabolic intermediate biosynthesis) in Bacillus thuringiensis.
